EMBL GEMs Mycoplasma gallisepticum str R low: Cofactor and Prosthetic Group Biosynthesis
Organism: Mycoplasma gallisepticum str R low
34 reactions and 14 genes.
The model file names no subsystems; reactions are grouped by the subsystem or pathway that their identifiers have in BiGG, VMH, KEGG or MetaCyc, so a group may be only a fragment of its pathway.

reaction | equation | compartment | EC | gene rule | PMID
BTS2: Biotin synthase (ala-L producing) | L-Cysteine + Dethiobiotin -> L-Alanine + Biotin + 2 H+ | cytosol | - | - | -
ALATA_L2: Alanine transaminase | L-Alanine + Pyridoxal 5'-phosphate -> Pyridoxamine 5'-phosphate + Pyruvate | cytosol | - | glyA [WP_011113533_1] | -
PYAM5PO: Pyridoxamine 5'-phosphate oxidase | H2O + O2 + Pyridoxamine 5'-phosphate -> Hydrogen peroxide + Ammonium + Pyridoxal 5'-phosphate | cytosol | 1.4.3.5 | - | -
ALATA_D2: D-alanine transaminase | D-Alanine + Pyridoxal 5'-phosphate -> Pyridoxamine 5'-phosphate + Pyruvate | cytosol | - | glyA [WP_011113533_1] | -
DXPS: 1-deoxy-D-xylulose 5-phosphate synthase | Glyceraldehyde 3-phosphate + H+ + Pyruvate -> CO2 + 1-deoxy-D-xylulose 5-phosphate | cytosol | 2.2.1.7 | D2833_RS02010 [WP_011113599_1] | -
DXPRIi: 1-deoxy-D-xylulose reductoisomerase | 1-deoxy-D-xylulose 5-phosphate + H+ + NADPH -> 2-C-methyl-D-erythritol 4-phosphate + NADP+ | cytosol | 1.1.1.267 | D2833_RS00480 [WP_011113321_1] | -
MEPCT: 2-C-methyl-D-erythritol 4-phosphate cytidylyltransferase | 2-C-methyl-D-erythritol 4-phosphate + CTP + H+ -> 4-(cytidine 5'-diphospho)-2-C-methyl-D-erythritol + Diphosphate | cytosol | 2.7.7.60 | WP_011113484.1 | -
CDPMEK: 4-(cytidine 5'-diphospho)-2-C-methyl-D-erythritol kinase | 4-(cytidine 5'-diphospho)-2-C-methyl-D-erythritol + ATP -> 2-phospho-4-(cytidine 5'-diphospho)-2-C-methyl-D-erythritol + ADP + H+ | cytosol | 2.7.1.148 | WP_011113240.1 | -
MECDPS: 2-C-methyl-D-erythritol 2,4-cyclodiphosphate synthase | 2-phospho-4-(cytidine 5'-diphospho)-2-C-methyl-D-erythritol -> 2-C-methyl-D-erythritol 2,4-cyclodiphosphate + CMP | cytosol | 4.6.1.12 | ispF [WP_011113253_1] | -
MECDPDH2: 2C-methyl-D-erythritol 2,4 cyclodiphosphate dehydratase | 2-C-methyl-D-erythritol 2,4-cyclodiphosphate + NADH -> 1-hydroxy-2-methyl-2-(E)-butenyl 4-diphosphate + H2O + NAD+ | cytosol | - | ispG [WP_011113537_1] | -
DMPPS: 1-hydroxy-2-methyl-2-(E)-butenyl 4-diphosphate reductase (dmpp) | H+ + 1-hydroxy-2-methyl-2-(E)-butenyl 4-diphosphate + NADH -> Dimethylallyl diphosphate + H2O + NAD+ | cytosol | 1.17.1.2 | - | -
DMATT: Dimethylallyltranstransferase | Dimethylallyl diphosphate + Isopentenyl diphosphate -> Geranyl diphosphate + Diphosphate | cytosol | 2.5.1.1 | - | -
GRTT: Geranyltranstransferase | Geranyl diphosphate + Isopentenyl diphosphate -> Farnesyl diphosphate + Diphosphate | cytosol | 2.5.1.10 | - | -
HEMEOS: Heme O synthase | Farnesyl diphosphate + H2O + Protoheme -> Heme O + Diphosphate | cytosol | 2.5.1.- | - | -
OCTDPS: Octaprenyl pyrophosphate synthase | Farnesyl diphosphate + 5 Isopentenyl diphosphate -> All-trans-Octaprenyl diphosphate + 5 Diphosphate | cytosol | 2.5.1.90 | - | -
DHNAOT: 1,4-dihydroxy-2-naphthoate octaprenyltransferase | 1,4-Dihydroxy-2-naphthoate + All-trans-Octaprenyl diphosphate -> 2-Demethylmenaquinone 8 + CO2 + H+ + Diphosphate | cytosol | - | - | -
IPDPS: 1-hydroxy-2-methyl-2-(E)-butenyl 4-diphosphate reductase (ipdp) | H+ + 1-hydroxy-2-methyl-2-(E)-butenyl 4-diphosphate + NADH -> H2O + Isopentenyl diphosphate + NAD+ | cytosol | 1.17.1.2 | - | -
BTS3r: Biotin synthase | Dethiobiotin + 2 Sulfur <-> Biotin + Hydrogen sulfide | cytosol | 2.8.1.6 | - | -
DHFR: Dihydrofolate reductase | 7,8-Dihydrofolate + H+ + NADPH <-> NADP+ + 5,6,7,8-Tetrahydrofolate | cytosol | 1.5.1.3 | WP_011113649.1 | -
FE3Ri: Fe(III) reduction | FADH2 + 2 Fe3+ -> FAD + 2 Fe2+ + 2 H+ | cytosol | - | - | -
GDPDPK: GDP diphosphokinase | ATP + GDP -> AMP + H+ + Guanosine 3',5'-bis(diphosphate) | cytosol | 2.7.6.5 | D2833_RS01070 [WP_011113418_1] | -
PPGPPDP: Guanosine-3',5'-bis(diphosphate) 3'-diphosphatase | H2O + Guanosine 3',5'-bis(diphosphate) -> GDP + Diphosphate | cytosol | 3.1.7.2 | - | -
GTPDPK: GTP diphosphokinase | ATP + GTP -> AMP + Guanosine 3'-diphosphate 5'-triphosphate + H+ | cytosol | 2.7.6.5 | D2833_RS01070 [WP_011113418_1] | -
GDPTPDP: Guanosine 3'-diphosphate 5'-triphosphate 3'-diphosphatase | Guanosine 3'-diphosphate 5'-triphosphate + H2O -> GTP + Diphosphate | cytosol | 3.1.7.2 | - | -
NADDP: NAD diphosphatase | H2O + NAD+ -> AMP + 2 H+ + NMN | cytosol | 3.6.1.9 | ligA [WP_011113960_1] | -
NMNAT: Nicotinamide-nucleotide adenylyltransferase | ATP + H+ + NMN -> NAD+ + Diphosphate | cytosol | 2.7.7.18 | D2833_RS02330 [WP_011113663_1] | -
NMNDA: Nicotinamide-nucleotide amidase | H2O + NMN -> Ammonium + Nicotinate D-ribonucleotide | cytosol | 3.5.1.42 | - | -
NADK: NAD kinase | ATP + NAD+ -> ADP + H+ + NADP+ | cytosol | 2.7.1.23 | WP_011113802.1 | -
NADPPPS: NADP phosphatase | H2O + NADP+ -> NAD+ + Phosphate | cytosol | 3.1.3.- | - | -
NPHS: Naphthoate synthase | O-Succinylbenzoyl-CoA -> CoA + 1,4-Dihydroxy-2-naphthoate | cytosol | 4.1.3.36 | - | -
RBFK: Riboflavin kinase | ATP + Riboflavin -> ADP + FMN + H+ | cytosol | 2.7.1.26 | WP_011113349.1 | -
FMNAT: FMN adenylyltransferase | ATP + FMN + H+ -> FAD + Diphosphate | cytosol | 2.7.7.2 | WP_011113349.1 | -
TMK: Thiamine kinase | ATP + Thiamin -> ADP + H+ + Thiamin monophosphate | cytosol | 2.7.1.89 | - | -
TMPK: Thiamine-phosphate kinase | ATP + Thiamin monophosphate -> ADP + Thiamine diphosphate | cytosol | 2.7.4.16 | thiI [WP_011113749_1] | -